Organism: Galdieria sulphuraria
Source: MapMan bin assignment (Mercator4 X4, Ensembl Plants 39)

1 carbon-carbon lyase (3):
- Gasu_07890 (phosphatidylserine decarboxylase)
- Gasu_29160 (fructose-bisphosphate aldolase, class I)
- Gasu_44510 (fructose-bisphosphate aldolase, class I)

2 carbon-oxygen lyase (5):
Gasu_12090, Gasu_12740, Gasu_21490, Gasu_27700, Gasu_41020

Carbon-sulfur lyase (3):
Gasu_07630, Gasu_16050, Gasu_39000

MapMan bin: Enzyme classification > EC_4 lyases
Identifier: 50.4
Parent bin: Enzyme classification
Child terms with annotated genes: Enzyme classification > EC_4 lyases > EC_4 > 1 carbon-carbon lyase (3); Enzyme classification > EC_4 lyases > EC_4 > 2 carbon-oxygen lyase (5); Enzyme classification > EC_4 lyases > EC_4 > 4 carbon-sulfur lyase (3)
